Vitamin B6 metabolism in Lachnospiraceae nov ERR1022353
Subsystem of AGORA2 Lachnospiraceae nov ERR1022353, a genome-scale metabolic model of Lachnospiraceae nov ERR1022353, version 2.01. It holds 11 reactions and 12 genes.
Reactions are grouped by the subsystem they have in other AGORA2 strains.

1. Erythrose 4-phosphate dehydrogenase, EC 1.2.1.72
   D-Erythrose 4-phosphate + H2O + NAD+ ⇌ 4-Phospho-D-erythronate + 2 H+ + NADH  (cytoplasm)
   Genes: ERR1022353.contigs.RAST.CDS.2697
   MetaNetX MNXR1822

2. Pyridoxine biosynthesis glutamine amidotransferase, EC 2.4.2.-
   Glyceraldehyde 3-phosphate + L-glutamine + D-ribulose 5-phosphate(2-) → L-glutamate + 3 H2O + H+ + phosphate + Pyridoxal 5-phosphate  (cytoplasm)
   MetaNetX MNXR79873

3. O-Phospho-4-hydroxy-L-threonine:2-oxoglutarate aminotransferase, EC 2.6.1.52
   L-glutamate + 2-Oxo-3-hydroxy-4-phosphobutanoate ⇌ 2-Oxoglutarate + O-Phospho-4-hydroxy-L-threonine  (cytoplasm)
   Genes: ERR1022353.contigs.RAST.CDS.5230
   MetaNetX MNXR32039

4. 4-Hydroxy-L-threonine synthase, EC 4.2.3.1
   H2O + O-Phospho-4-hydroxy-L-threonine → 4-Hydroxy-L-threonine + phosphate  (cytoplasm)
   Genes: ERR1022353.contigs.RAST.CDS.4779
   MetaNetX MNXR239

5. NAD-dependent threonine 4-phosphate dehydrogenase, EC 1.1.1.262
   NAD+ + O-Phospho-4-hydroxy-L-threonine ⇌ 2-Amino-3-oxo-4-phosphonooxybutyrate + H+ + NADH  (cytoplasm)
   Genes: ERR1022353.contigs.RAST.CDS.5159 or ERR1022353.contigs.RAST.CDS.2305 or ERR1022353.contigs.RAST.CDS.4680 or ERR1022353.contigs.RAST.CDS.1017 or ERR1022353.contigs.RAST.CDS.2864 or ERR1022353.contigs.RAST.CDS.3237 or ERR1022353.contigs.RAST.CDS.5157
   MetaNetX MNXR85368

6. Pyridoxamine Kinase, EC 2.7.1.35
   ATP + Pyridoxamine → ADP + H+ + Pyridoxamine 5-phosphate  (cytoplasm)
   Genes: ERR1022353.contigs.RAST.CDS.4181
   Rhea 25107; KEGG R02493; MetaNetX MNXR103357

7. Pyridoxamine 5-Phosphate Oxidase, EC 1.4.3.5
   H2O + O2 + Pyridoxamine 5-phosphate → Hydrogen peroxide + Ammonium + Pyridoxal 5-phosphate  (cytoplasm)
   Genes: ERR1022353.contigs.RAST.CDS.4838
   MetaNetX MNXR84084

8. Pyridoxal Kinase, EC 2.7.1.35
   ATP + Pyridoxal → ADP + H+ + Pyridoxal 5-phosphate  (cytoplasm)
   Genes: ERR1022353.contigs.RAST.CDS.4181
   Rhea 10227; KEGG R00174; MetaNetX MNXR103361

9. Pyridoxine Kinase, EC 2.7.1.35
   ATP + Pyridoxine → ADP + H+ + Pyridoxine 5-phosphate  (cytoplasm)
   Genes: ERR1022353.contigs.RAST.CDS.4181
   Rhea 25111; KEGG R01909; MetaNetX MNXR103362

10. Pyridoxine 5-Phosphate Oxidase, EC 1.4.3.5
   O2 + Pyridoxine 5-phosphate → Hydrogen peroxide + Pyridoxal 5-phosphate  (cytoplasm)
   Genes: ERR1022353.contigs.RAST.CDS.4838
   MetaNetX MNXR4138

11. pyridoxine 5-phosphate oxidase (anaerboic, EC 1.4.3.5
   NAD+ + Pyridoxine 5-phosphate → H+ + NADH + Pyridoxal 5-phosphate  (cytoplasm)